Organism: Photobacterium swingsii. Proteins placed by automatic annotation (unreviewed entries).

Other members. Genes: C9I94_07280 (A0A0J8VEW1), C9I94_07370 (A0A0J8VEX7)

Pathway: D-tagatose 6-phosphate degradation (carbohydrate metabolism) in Photobacterium swingsii.
